(S)-allantoin degradation in Lentzea fradiae

Class: Nitrogen metabolism. Proteins placed by automatic annotation (unreviewed entries).

Sub-pathway: (S)-ureidoglycolate from allantoate (aminidohydrolase route)
Step 1 of 1: allantoicase (EC 3.5.3.4). Genes: alc (SAMN05216553_107289, A0A1G7TIR7)
  allantoate + H2O = (S)-ureidoglycolate + urea [RHEA:11016]
